Methionine biosynthesis in Thiopseudomonas alkaliphila B4199

Genome GCF_001267175.1 (Gammaproteobacteria); 8 of 10 orthologous groups present.

- ThrA, Homoserine dehydrogenase (COG0460; EC 1.1.1.3): AKN87_RS04110 (WP_053099777.1, 434 aa)
- MetC, Cystathionine gamma-synthase (COG0626; EC 2.5.1.48): AKN87_RS00020 (WP_053102098.1, 403 aa)
- MET2, Homoserine O-acetyltransferase (COG2021; EC 2.3.1.31): AKN87_RS09495 (WP_053103671.1, 379 aa)
- MET17, O-acetylhomoserine sulfhydrylase (COG2873; EC 2.5.1.49): AKN87_RS10595 (WP_053103397.1, 424 aa)
- MetE, Methionine synthase II (cobalamin-independent) (COG0620; EC 2.1.1.14): AKN87_RS03805 (WP_053102524.1, 342 aa)
- MetH1, Methionine synthase I (cobalamin-dependent), methyltransferase domain (COG0646; EC 2.1.1.13): AKN87_RS02405 (WP_053102339.1, 1231 aa)
- MetH2, Methionine synthase I, cobalamin-binding domain (COG1410; EC 2.1.1.13): AKN87_RS02405 (WP_053102339.1, 1231 aa)
- MetK, S-adenosylmethionine synthetase (COG0192; EC 2.5.1.6): AKN87_RS08000 (WP_053100621.1, 396 aa)
Not found in this genome: MetA (COG1897), MetK2 (COG1812)
